Nitrogen metabolism in unclassified Prevotella (metagenomic species pangenome msp_1636)
Subsystem of Gut microbiome atlas model msp_1636, a genome-scale metabolic model of unclassified Prevotella (metagenomic species pangenome msp_1636). It holds 4 reactions.
The model file names no subsystems; reactions are grouped by the subsystem or pathway that their identifiers have in BiGG, VMH, KEGG or MetaCyc, so a group may be only a fragment of its pathway.

reaction | equation | compartment | EC | gene rule | PMID
rxn00102: Carbonic acid hydro-lyase | H+ + H2CO3 ⇌ H2O + CO2 | cytosol | 4.2.1.1 | - | -
rxn00388: Nitrile aminohydrolase | 2 H2O + R-CN ⇌ NH3 + Carboxylic acid | cytosol | 3.5.5.1, 3.5.5.2, 3.5.5.5, 3.5.5.7 | - | -
rxn01016: ATP:carbamate phosphotransferase | ADP + Carbamoylphosphate → ATP + H+ + Carbamate | cytosol | 2.7.2.2 | - | -
rxn14250: ethylnitronate:oxygen 2-oxidoreductase (nitrite-forming) | O2 + FMNH2 + Ethylnitronate → H2O + FMN + Acetaldehyde + Nitrite | cytosol | 1.13.12.16 | - | -